# Lipid metabolism > lipid degradation > fatty acid degradation > core beta-oxidation > 3-ketoacyl-CoA thiolase (KAT)

Organism: Utricularia gibba
Source: MapMan bin assignment (PLAZA 5.0)

Genes assigned to this bin (1):
- unitig_32.g10867

Identifier: 5.7.3.2.3
Parent bin: Lipid metabolism > lipid degradation > fatty acid degradation > core beta-oxidation
